A KEGG organism pathway
Organism: Halotia branconii (Prokaryotes > Bacteria > Cyanobacteriota > Halotia)
Genes are placed on KEGG's reference pathway by orthology. The organism may not use every step.

Genes:
* QI031_02595: Rne/Rng family ribonuclease [K08300; EC 3.1.26.12]
* eno (QI031_09835): phosphopyruvate hydratase [K01689; EC 4.2.1.11]
* QI031_29010: polyribonucleotide nucleotidyltransferase [K00962; EC 2.7.7.8]
* QI031_20295: ribonuclease R [K12573; EC 3.1.13.1]
* QI031_00625: DEAD/DEAH box helicase [K05592; EC 5.6.2.7]
* QI031_04410: ATP-dependent DNA helicase RecQ [K03654; EC 5.6.2.4]
* recQ (QI031_17330): DNA helicase RecQ [K03654; EC 5.6.2.4]
* QI031_03855: ribonuclease J [K12574; EC 3.1.-.-]
* dnaK (QI031_06480): molecular chaperone DnaK [K04043]
* dnaK (QI031_21040): molecular chaperone DnaK [K04043]
* dnaK (QI031_23930): molecular chaperone DnaK [K04043]
* dnaK (QI031_28105): molecular chaperone DnaK [K04043]
* groL (QI031_15360): chaperonin GroEL [K04077; EC 5.6.1.7]
* groL (QI031_15520): chaperonin GroEL [K04077; EC 5.6.1.7]
* QI031_08590: RNA chaperone Hfq [K03666]
* ppk1 (QI031_02390): polyphosphate kinase 1 [K00937; EC 2.7.4.1]

The pathway described above: RNA degradation - Halotia branconii
KEGG pathway hbq03018
Class: Genetic Information Processing > Folding, sorting and degradation

The correct processing, quality control and turnover of cellular RNA molecules are critical to many aspects in the expression of genetic information. In eukaryotes, two major pathways of mRNA decay exist and both pathways are initiated by poly(A) shortening of the mRNA. In the 5' to 3' pathway, this is followed by decapping which then permits the 5' to 3' exonucleolytic degradation of transcripts. In the 3' to 5' pathway, the exosome, a large multisubunit complex, plays a key role. The exosome exists in archaeal cells, too. In bacteria, endoribonuclease E, a key enzyme involved in RNA decay and processing, organizes a protein complex called degradosome. RNase E or R interacts with the phosphate-dependent exoribonuclease polynucleotide phosphorylase, DEAD-box helicases, and additional factors in the RNA-degrading complex.
